Organism: Phyllostachys edulis
Source: MapMan bin assignment (PLAZA 5.0)

Genes assigned to this bin (1):
- PH02Gene24153

MapMan bin: Protein biosynthesis > organelle machinery > plastidial ribosome > plastidial ribosome-associated proteins > ribosome biogenesis GTPase (RgbA)
Identifier: 17.7.2.3.7
Parent bin: Protein biosynthesis > organelle machinery > plastidial ribosome > plastidial ribosome-associated proteins
